Organism: Mycolicibacterium phlei DSM 43239 = CCUG 21000. Proteins placed by automatic annotation (unreviewed entries).

Member: purine-nucleoside phosphorylase (EC 2.4.2.1). Genes: MPHL21000_11135 (A0A5N5V6T9)
  a purine 2'-deoxy-D-ribonucleoside + phosphate = a purine nucleobase + 2-deoxy-alpha-D-ribose 1-phosphate [RHEA:36431]

Pathway: purine nucleoside salvage (purine metabolism) in Mycolicibacterium phlei DSM 43239 = CCUG 21000.
